NAD(+) biosynthesis in Channa argus

Class: Cofactor biosynthesis. Proteins placed by automatic annotation (unreviewed entries).

Sub-pathway: nicotinamide D-ribonucleotide from 5-phospho-alpha-D-ribose 1-diphosphate and nicotinamide
Step 1 of 1: nicotinamide phosphoribosyltransferase (EC 2.4.2.12). Genes: EXN66_Car005080 (A0A6G1PHD2), EXN66_Car020754 (A0A6G1QRZ1)
  beta-nicotinamide D-ribonucleotide + diphosphate = 5-phospho-alpha-D-ribose 1-diphosphate + nicotinamide + H(+) [RHEA:16149]

Sub-pathway: quinolinate from L-kynurenine
Step 1 of 3: kynurenine 3-monooxygenase (EC 1.14.13.9). Genes: KMO (EXN66_Car001762, A0A6G1R2A1)
  L-kynurenine + NADPH + O2 + H(+) = 3-hydroxy-L-kynurenine + NADP(+) + H2O [RHEA:20545]
Step 2 of 3: kynureninase (EC 3.7.1.3). Genes: KYNU (EXN66_Car004055, A0A6G1PDV9)
  L-kynurenine + H2O = anthranilate + L-alanine + H(+) [RHEA:16813]
  3-hydroxy-L-kynurenine + H2O = 3-hydroxyanthranilate + L-alanine + H(+) [RHEA:25143]
Step 3 of 3: 3-hydroxyanthranilate 3,4-dioxygenase (EC 1.13.11.6). Genes: HAAO (EXN66_Car001719, A0A6G1R191)
  3-hydroxyanthranilate + O2 = (2Z,4Z)-2-amino-3-carboxymuconate 6-semialdehyde [RHEA:17953]

Sub-pathway: nicotinate D-ribonucleotide from quinolinate
Step 1 of 1: nicotinate-nucleotide diphosphorylase (carboxylating) (EC 2.4.2.19). Genes: EXN66_Car002839 (A0A6G1PA91)
  nicotinate beta-D-ribonucleotide + CO2 + diphosphate = quinolinate + 5-phospho-alpha-D-ribose 1-diphosphate + 2 H(+) [RHEA:12733]

Sub-pathway: deamido-NAD(+) from nicotinate D-ribonucleotide
Step 1 of 1: nicotinate-nucleotide adenylyltransferase (EC 2.7.7.18); nicotinamide-nucleotide adenylyltransferase (EC 2.7.7.1). Genes: EXN66_Car014211 (A0A6G1Q7J4)
  nicotinate beta-D-ribonucleotide + ATP + H(+) = deamido-NAD(+) + diphosphate [RHEA:22860]
  beta-nicotinamide D-ribonucleotide + ATP + H(+) = diphosphate + NAD(+) [RHEA:21360]

Sub-pathway: NAD(+) from deamido-NAD(+) (L-Gln route)
Step 1 of 1: NAD(+) synthase (glutamine-hydrolyzing) (EC 6.3.5.1). Genes: EXN66_Car002676 (A0A6G1PA50)
  deamido-NAD(+) + L-glutamine + ATP + H2O = L-glutamate + AMP + diphosphate + NAD(+) + H(+) [RHEA:24384]
